L-proline degradation into L-glutamate in Actinoplanes regularis

Class: Amino-acid degradation. Proteins placed by automatic annotation (unreviewed entries).

Sub-pathway: L-glutamate from L-proline
Step 1 of 2: proline dehydrogenase (EC 1.5.5.2). Genes: SAMN06264365_1011053 (A0A238VCV0)
  L-proline + a quinone = (S)-1-pyrroline-5-carboxylate + a quinol + H(+) [RHEA:23784]
